L-arginine degradation via ADI pathway in Nocardioides antri

Class: Amino-acid degradation. Proteins placed by automatic annotation (unreviewed entries).

Sub-pathway: carbamoyl phosphate from L-arginine
Step 1 of 2: arginine deiminase (EC 3.5.3.6). Genes: arcA (F0U47_10790, A0A5B1M580)
  L-arginine + H2O = L-citrulline + NH4(+) [RHEA:19597]
